L-threonine biosynthesis in Duganella phyllosphaerae

Class: Amino-acid biosynthesis. Proteins placed by automatic annotation (unreviewed entries).

Sub-pathway: L-threonine from L-aspartate
Step 1 of 5: aspartate kinase (EC 2.7.2.4). Genes: lysC (DUPY_42390, A0A1E7WD09)
  L-aspartate + ATP = 4-phospho-L-aspartate + ADP [RHEA:23776]
Step 2 of 5: aspartate-semialdehyde dehydrogenase (EC 1.2.1.11). Genes: asd (DUPY_03720, A0A1E7X728)
  L-aspartate 4-semialdehyde + phosphate + NADP(+) = 4-phospho-L-aspartate + NADPH + H(+) [RHEA:24284]
Step 4 of 5: homoserine kinase (EC 2.7.1.39). Genes: thrB (DUPY_31330, A0A1E7WIN2)
  L-homoserine + ATP = O-phospho-L-homoserine + ADP + H(+) [RHEA:13985]

Not placed at a step:
Other members. Genes: hom (DUPY_08840, A0A1E7X5I1)
